Exopolysaccharide biosynthesis - Coprococcus eutactus
KEGG pathway cev00543
Organism: Coprococcus eutactus (Prokaryotes > Bacteria > Clostridia > Coprococcus)
Genes are placed on KEGG's reference pathway by orthology. The organism may not use every step.
Class: Metabolism > Glycan biosynthesis and metabolism

[Genes]
- LK421_05805: MBOAT family protein [K19294]
- LK421_09735: serine acetyltransferase [K00640; EC 2.3.1.30]
